# Caulobacter sp. FWC26

Carbohydrate-active enzymes of this genome, by CAZy family (locus or protein name [GenBank protein]).
Taxonomy ID: 69665
Lineage: cellular organisms; Bacteria; Pseudomonadati; Pseudomonadota; Alphaproteobacteria; Caulobacterales; Caulobacteraceae; Caulobacter; unclassified Caulobacter
Glycoside Hydrolases (GH) in 57 proteins; GlycosylTransferases (GT) in 47 proteins; Polysaccharide Lyases (PL) in 2 proteins; Carbohydrate Esterases (CE) in 8 proteins; Carbohydrate-Binding Modules (CBM) in 6 proteins

GH1
  CSW63_09660 [AZS20889.1]
  CSW63_21655 (fragment) [AZS23004.1]
GH2
  CSW63_17820 [AZS22327.1]
GH3
  CSW63_15060 [AZS21845.1]
  CSW63_12160 [AZS21335.1]
  CSW63_06175 [AZS20264.1]
  CSW63_10125 [AZS20975.1]
  CSW63_18290 [AZS22410.1]
  CSW63_08145 [AZS23364.1]
  CSW63_17825 [AZS22328.1]
  CSW63_10375 [AZS23392.1]
  CSW63_19160 [AZS22561.1]
  CSW63_15065 [AZS23464.1]
GH5
  CSW63_19150 [AZS22559.1]
GH9
  CSW63_16020 [AZS22016.1]
GH10
  CSW63_06240 [AZS20276.1]
  CSW63_18115 [AZS22379.1]
GH13
  CSW63_15170 [AZS21865.1]
  CSW63_16355 [AZS22076.1]
  CSW63_16360 [AZS22077.1]
GH15
  CSW63_16340 [AZS22073.1]
  CSW63_15240 [AZS23468.1]
GH16
  CSW63_20635 [AZS22818.1]
GH18+CE4+GT2
  CSW63_20875 [AZS22863.1]
GH20
  CSW63_03525 [AZS19800.1]
GH23
  CSW63_04180 [AZS19911.1]
  CSW63_09280 [AZS20822.1]
  CSW63_11280 [AZS21176.1]
  CSW63_03575 [AZS19809.1]
  CSW63_16645 [AZS22127.1]
  CSW63_14520 [AZS23459.1]
  CSW63_14100 [AZS23453.1]
GH24
  CSW63_15715 [AZS21965.1]
GH30
  CSW63_12165 [AZS23421.1]
GH31
  CSW63_19185 [AZS22566.1]
GH35
  CSW63_18105 [AZS22377.1]
GH43
  CSW63_12175 [AZS21337.1]
GH43+CBM91
  CSW63_10045 [AZS20959.1]
  CSW63_18110 [AZS22378.1]
  CSW63_17830 [AZS22329.1]
  CSW63_19090 [AZS22549.1]
GH51
  CSW63_13235 [AZS21528.1]
GH55
  CSW63_16790 [AZS22151.1]
GH67
  CSW63_07320 [AZS20478.1]
GH89
  CSW63_15000 [AZS21835.1]
GH92
  CSW63_15035 [AZS21841.1]
GH95
  CSW63_13230 [AZS21527.1]
GH102
  CSW63_23075 [AZS23255.1]
GH103
  CSW63_20310 [AZS22765.1]
GH105
  CSW63_16555 [AZS22112.1]
  CSW63_17870 [AZS22336.1]
GH115
  CSW63_02010 [AZS23288.1]
  CSW63_14985 [AZS23463.1]
  CSW63_04110 [AZS23316.1]
GH146
  CSW63_04765 [AZS20016.1]
GH176
  CSW63_08195 [AZS20628.1]
GHnc
  CSW63_01545 [AZS19449.1]
GT2
  CSW63_04355 [AZS19943.1]
  CSW63_09255 [AZS20817.1]
  CSW63_09995 [AZS20949.1]
  CSW63_04375 [AZS19947.1]
  CSW63_10310 (MdoH) [AZS21008.1]
  CSW63_06970 [AZS20414.1]
  CSW63_08630 [AZS20708.1]
  CSW63_20360 [AZS23544.1]
  CSW63_16310 [AZS22068.1]
  CSW63_22525 [AZS23158.1]
GT4
  CSW63_13565 [AZS21583.1]
  CSW63_03380 [AZS19775.1]
  CSW63_05675 [AZS20176.1]
  CSW63_08830 [AZS20740.1]
  CSW63_08200 [AZS20629.1]
  CSW63_08850 [AZS20742.1]
  CSW63_13595 [AZS21586.1]
  CSW63_08825 [AZS20739.1]
  CSW63_13600 [AZS21587.1]
  CSW63_12845 [AZS21457.1]
  CSW63_17515 [AZS22278.1]
  CSW63_13570 [AZS23441.1]
  CSW63_17505 [AZS22276.1]
  CSW63_17570 [AZS22289.1]
  CSW63_17325 [AZS22245.1]
  CSW63_17520 [AZS22279.1]
GT9
  CSW63_12315 [AZS21362.1]
  CSW63_17330 [AZS22246.1]
  CSW63_20245 [AZS23541.1]
  CSW63_20600 [AZS22813.1]
GT19
  CSW63_12590 (LpxB) [AZS21413.1]
GT20
  CSW63_15255 (OtsA) [AZS21879.1]
GT26
  CSW63_02070 [AZS19548.1]
GT28
  CSW63_07940 (MurG) [AZS20582.1]
GT30
  CSW63_21050 [AZS22898.1]
GT41
  CSW63_08155 [AZS20622.1]
  CSW63_22960 [AZS23236.1]
GT51
  CSW63_12420 [AZS21382.1]
  CSW63_15210 [AZS21871.1]
  CSW63_20095 [AZS22729.1]
  CSW63_20935 (MtgA) [AZS22875.1]
  CSW63_21300 [AZS22943.1]
  CSW63_22200 (PbpC) [AZS23104.1]
GT119
  CSW63_10625 (RodA) [AZS21067.1]
  CSW63_07935 (FtsW) [AZS20581.1]
GTnc
  CSW63_07130 (PseG) [AZS20443.1]
PL1
  CSW63_05770 [AZS23340.1]
PL38
  CSW63_17865 [AZS22335.1]
CE2
  CSW63_08480 [AZS20680.1]
CE4
  CSW63_07700 (PuuE) [AZS20540.1]
CE9
  CSW63_15030 (NagA) [AZS21840.1]
  CSW63_03500 (NagA) [AZS19796.1]
CE11
  CSW63_10470 [AZS21038.1]
CE12
  CSW63_19095 [AZS22550.1]
CE20
  CSW63_06170 [AZS20263.1]
CBM50+CBM50+CBM50+CBM50
  CSW63_10425 [AZS21029.1]
CBM85
  CSW63_10560 [AZS21056.1]